Galactose metabolism in Cordyceps fumosorosea ARSEF 2679

Class: Carbohydrate metabolism. Proteins placed by automatic annotation (unreviewed entries).

Member: galactokinase (EC 2.7.1.6). Genes: ISF_08272 (A0A167MRC5)
  alpha-D-galactose + ATP = alpha-D-galactose 1-phosphate + ADP + H(+) [RHEA:13553]
Member: UDP-glucose--hexose-1-phosphate uridylyltransferase (EC 2.7.7.12). Genes: ISF_06876 (A0A167R770)
  alpha-D-galactose 1-phosphate + UDP-alpha-D-glucose = alpha-D-glucose 1-phosphate + UDP-alpha-D-galactose [RHEA:13989]
Member: UDP-glucose 4-epimerase (EC 5.1.3.2). Genes: ISF_03864 (A0A167Y9M9)
  UDP-alpha-D-glucose = UDP-alpha-D-galactose [RHEA:22168]
